MapMan bin: Polyamine metabolism > putrescine biosynthesis
Species: Fragaria vesca
Database: MapMan bin assignment (PLAZA 5.0)
Identifier: 8.1
Parent bin: Polyamine metabolism
Child terms with annotated genes: Polyamine metabolism > putrescine biosynthesis > plastidial/nuclear pathway (4); Polyamine metabolism > putrescine biosynthesis > cytosolic pathway (4)

Polyamine metabolism > putrescine biosynthesis > plastidial/nuclear pathway (4):
FvH4_2g10570 FvH4_3g25110 FvH4_5g13050 FvH4_7g04860

Polyamine metabolism > putrescine biosynthesis > cytosolic pathway (4):
FvH4_4g24751, FvH4_4g24750, FvH4_4g24730, FvH4_4g27890
